Organism: Lampropedia hyalina DSM 16112. Proteins placed by automatic annotation (unreviewed entries).

Sub-pathway: chorismate from D-erythrose 4-phosphate and phosphoenolpyruvate
Step 1 of 7: 3-deoxy-7-phosphoheptulonate synthase (EC 2.5.1.54). Genes: SAMN02745117_02413 (A0A1M5DL74)
  D-erythrose 4-phosphate + phosphoenolpyruvate + H2O = 7-phospho-2-dehydro-3-deoxy-D-arabino-heptonate + phosphate [RHEA:14717]
Step 2 of 7: 3-dehydroquinate synthase (EC 4.2.3.4). Genes: aroB (SAMN02745117_00894, A0A1M4WLU9)
  7-phospho-2-dehydro-3-deoxy-D-arabino-heptonate = 3-dehydroquinate + phosphate [RHEA:21968]
Step 3 of 7: 3-dehydroquinate dehydratase (EC 4.2.1.10). Genes: aroQ (SAMN02745117_01999, A0A1M5BU72)
  3-dehydroquinate = 3-dehydroshikimate + H2O [RHEA:21096]
Step 4 of 7: shikimate dehydrogenase (NADP(+)) (EC 1.1.1.25). Genes: aroE (SAMN02745117_02623, A0A1M5EMC3)
  shikimate + NADP(+) = 3-dehydroshikimate + NADPH + H(+) [RHEA:17737]
Step 5 of 7: shikimate kinase (EC 2.7.1.71). Genes: aroK (SAMN02745117_00762, A0A1M4VYJ7)
  shikimate + ATP = 3-phosphoshikimate + ADP + H(+) [RHEA:13121]
Step 6 of 7: 3-phosphoshikimate 1-carboxyvinyltransferase (EC 2.5.1.19). Genes: aroA (SAMN02745117_02163, A0A1M5CHB0)
  3-phosphoshikimate + phosphoenolpyruvate = 5-O-(1-carboxyvinyl)-3-phosphoshikimate + phosphate [RHEA:21256]
Step 7 of 7: chorismate synthase (EC 4.2.3.5). Genes: aroC (SAMN02745117_00892, A0A1M4WLS3)
  5-O-(1-carboxyvinyl)-3-phosphoshikimate = chorismate + phosphate [RHEA:21020]

Pathway: chorismate biosynthesis (metabolic intermediate biosynthesis) in Lampropedia hyalina DSM 16112.
